# Protein modification > targeting peptide maturation > plastid > plastidial inner envelope protease (AraSP)

Organism: Davidia involucrata
Source: MapMan bin assignment (PLAZA 5.0)

Genes assigned to this bin (2):
- Dinv05423
- Dinv39717

Identifier: 18.11.3.2
Parent bin: Protein modification > targeting peptide maturation > plastid
